Pyridoxine 5'-phosphate biosynthesis in Providencia rustigianii DSM 4541

Class: Cofactor biosynthesis. Proteins placed by automatic annotation (unreviewed entries).

Sub-pathway: pyridoxine 5'-phosphate from D-erythrose 4-phosphate
Step 1 of 5: erythrose-4-phosphate dehydrogenase (EC 1.2.1.72). Genes: epd (PROVRUST_07722, D1P658)
  D-erythrose 4-phosphate + NAD(+) + H2O = 4-phospho-D-erythronate + NADH + 2 H(+) [RHEA:12056]
Step 2 of 5: 4-phosphoerythronate dehydrogenase (EC 1.1.1.290). Genes: pdxB (PROVRUST_07556, D1P5P8)
  4-phospho-D-erythronate + NAD(+) = (R)-3-hydroxy-2-oxo-4-phosphooxybutanoate + NADH + H(+) [RHEA:18829]
Step 3 of 5: phosphoserine transaminase (EC 2.6.1.52). Genes: serC (PROVRUST_05525, D1P016)
  4-(phosphooxy)-L-threonine + 2-oxoglutarate = (R)-3-hydroxy-2-oxo-4-phosphooxybutanoate + L-glutamate [RHEA:16573]
  O-phospho-L-serine + 2-oxoglutarate = 3-phosphooxypyruvate + L-glutamate [RHEA:14329]
Step 4 of 5: 4-hydroxythreonine-4-phosphate dehydrogenase (EC 1.1.1.262). Genes: pdxA (PROVRUST_06045, D1P1H4)
  4-(phosphooxy)-L-threonine + NAD(+) = 3-amino-2-oxopropyl phosphate + CO2 + NADH [RHEA:32275]
Step 5 of 5: pyridoxine 5'-phosphate synthase (EC 2.6.99.2). Genes: pdxJ (PROVRUST_06774, D1P3A4)
  3-amino-2-oxopropyl phosphate + 1-deoxy-D-xylulose 5-phosphate = pyridoxine 5'-phosphate + phosphate + 2 H2O + H(+) [RHEA:15265]
